One subsystem of AGORA2 Collinsella aerofaciens ERR2230112, a genome-scale metabolic model of Collinsella aerofaciens ERR2230112, version 2.01: 3 reactions and 2 genes.

1. GTP diphosphokinase, EC 2.7.6.5
   ATP + GTP → AMP + Guanosine 3-diphosphate 5-triphosphate + H+  (cytosol)
   Genes: ERR2230112.contigs.RAST.CDS.641

2. Riboflavin Kinase, EC 2.7.1.26
   ATP + Riboflavin → ADP + FMN + H+  (cytosol)
   Genes: ERR2230112.contigs.RAST.CDS.1308 and ERR2230112.contigs.RAST.CDS.1308

3. FMN Adenylyltransferase, EC 2.7.7.2
   ATP + FMN + H+ → FAD + Diphosphate  (cytosol)
   Genes: ERR2230112.contigs.RAST.CDS.1308 and ERR2230112.contigs.RAST.CDS.1308

Subsystem: Vitamin B2 metabolism